Phosphatidylglycerol biosynthesis in Chryseomicrobium excrementi

Class: Phospholipid metabolism. Proteins placed by automatic annotation (unreviewed entries).

Sub-pathway: phosphatidylglycerol from CDP-diacylglycerol
Step 1 of 2: CDP-diacylglycerol--glycerol-3-phosphate 1-phosphatidyltransferase (EC 2.7.8.5). Genes: pgsA (CQS04_02915, A0A2M9F2Z4)
  a CDP-1,2-diacyl-sn-glycerol + sn-glycerol 3-phosphate = a 1,2-diacyl-sn-glycero-3-phospho-(1'-sn-glycero-3'-phosphate) + CMP + H(+) [RHEA:12593]
